Pathway: Insect hormone biosynthesis - Nyctereutes procyonoides (raccoon dog)
KEGG pathway npo00981
Organism: Nyctereutes procyonoides (raccoon dog) (Eukaryotes > Animals > Mammals > Carnivora)
Derived from the reference map by orthology, which does not show that the pathway is active here.
Class: Metabolism > Metabolism of terpenoids and polyketides

Reactions
  2-trans,6-trans-Farnesal => Farnesoic acid. 2-trans,6-trans-Farnesal + NAD+ + H2O <=> Farnesoic acid + NADH + H+ (R08146, EC 1.2.1.3). Catalysed by aldehyde dehydrogenase (NAD+): ALDH1B1 (129494676), ALDH3A2 (129496766), ALDH16A1 (129500681), ALDH2 (129508360).
